One subsystem of EMBL GEMs Mucilaginibacter lappiensis ATCC BAA 1855, a genome-scale metabolic model of Mucilaginibacter lappiensis ATCC BAA 1855: 123 reactions and 16 genes.
The model file names no subsystems; reactions are grouped by the subsystem or pathway that their identifiers have in BiGG, VMH, KEGG or MetaCyc, so a group may be only a fragment of its pathway.

- Dodecanoyl-ACP (n-C12:0ACP) + H+ + Phosphate → Acyl carrier protein + Dodecanoly-phosphate (n-C12:0) in the cytosol. Acyl-(acyl carrier protein):phosphate acyltransferase (C12:0), encoded by WP_076373868.1.
- Dodecanoly-phosphate (n-C12:0) + Glycerol 3-phosphate → 1-dodecanoyl-sn-glycerol 3-phosphate + H+ + Phosphate in the cytosol. Acyl-phosphate:glycerol-3-phosphate acyltransferase (C12:0), encoded by WP_076374174.1.
- 1-dodecanoyl-sn-glycerol 3-phosphate + Dodecanoyl-ACP (n-C12:0ACP) → Acyl carrier protein + 1,2-didodecanoyl-sn-glycerol 3-phosphate in the cytosol. 1-tetradecanoyl-sn-glycerol 3-phosphate O-acyltransferase (n-C12:0) (EC 2.3.1.51), encoded by WP_076374293.1.
- CTP + H+ + 1,2-didodecanoyl-sn-glycerol 3-phosphate → CDP-1,2-didodecanoylglycerol + Diphosphate in the cytosol. CDP-diacylglycerol synthetase (n-C12:0) (EC 2.7.7.41), encoded by WP_076376354.1.
- CDP-1,2-didodecanoylglycerol + Glycerol 3-phosphate → CMP + H+ + Phosphatidylglycerophosphate (didodecanoyl, n-C12:0) in the cytosol. Phosphatidylglycerol synthase (n-C12:0) (EC 2.7.8.5), no gene assigned.
- H2O + Phosphatidylglycerophosphate (didodecanoyl, n-C12:0) → Phosphatidylglycerol (didodecanoyl, n-C12:0) + Phosphate in the cytosol. Phosphatidylglycerol phosphate phosphatase (n-C14:0) (EC 3.1.3.27), encoded by WP_076378311.1.
- CDP-1,2-didodecanoylglycerol + L-Serine → CMP + H+ + Phosphatidylserine (didodecanoyl, n-C12:0) in the cytosol. Phosphatidylserine syntase (n-C12:0) (EC 2.7.8.8), encoded by WP_076375041.1.
- H+ + Phosphatidylserine (didodecanoyl, n-C12:0) → CO2 + Phosphatidylethanolamine (didodecanoyl, n-C12:0) in the cytosol. Phosphatidylserine decarboxylase (n-C12:0) (EC 4.1.1.65), encoded by WP_084192306.1.
- H+ + Myristoyl-ACP (n-C14:0ACP) + Phosphate → Acyl carrier protein + Tetradecanoyl-phosphate (n-C14:0) in the cytosol. Acyl-(acyl carrier protein):phosphate acyltransferase (C14:0), encoded by WP_076373868.1.
- Glycerol 3-phosphate + Tetradecanoyl-phosphate (n-C14:0) → 1-tetradecanoyl-sn-glycerol 3-phosphate + H+ + Phosphate in the cytosol. Acyl-phosphate:glycerol-3-phosphate acyltransferase (C14:0), encoded by WP_076374174.1.
- 1-tetradecanoyl-sn-glycerol 3-phosphate + Myristoyl-ACP (n-C14:0ACP) → Acyl carrier protein + 1,2-ditetradecanoyl-sn-glycerol 3-phosphate in the cytosol. 1-tetradecanoyl-sn-glycerol 3-phosphate O-acyltransferase (n-C14:0) (EC 2.3.1.51), encoded by WP_076374293.1.
- CTP + H+ + 1,2-ditetradecanoyl-sn-glycerol 3-phosphate → CDP-1,2-ditetradecanoylglycerol + Diphosphate in the cytosol. CDP-diacylglycerol synthetase (n-C14:0) (EC 2.7.7.41), encoded by WP_076376354.1.
- CDP-1,2-ditetradecanoylglycerol + Glycerol 3-phosphate → CMP + H+ + Phosphatidylglycerophosphate (ditetradecanoyl, n-C14:0) in the cytosol. Phosphatidylglycerol synthase (n-C14:0), no gene assigned.
- H2O + Phosphatidylglycerophosphate (ditetradecanoyl, n-C14:0) → Phosphatidylglycerol (ditetradecanoyl, n-C14:0) + Phosphate in the cytosol. Phosphatidylglycerol phosphate phosphatase (n-C14:0), encoded by WP_076378311.1.
- CDP-1,2-ditetradecanoylglycerol + L-Serine → CMP + H+ + Phosphatidylserine (ditetradecanoyl, n-C14:0) in the cytosol. Phosphatidylserine syntase (n-C14:0), encoded by WP_076375041.1.
- H+ + Phosphatidylserine (ditetradecanoyl, n-C14:0) → CO2 + Phosphatidylethanolamine (ditetradecanoyl, n-C14:0) in the cytosol. Phosphatidylserine decarboxylase (n-C14:0), encoded by WP_084192306.1.
- H2O + Tetradecanoyl-phosphate (n-C14:0) → 2 H+ + Phosphate + Tetradecanoate (n-C14:0) in the cytosol. Acylphosphatase (C14:0), encoded by WP_076375677.1.
- H+ + Phosphate + Cis-tetradec-7-enoyl-[acyl-carrier protein] (n-C14:1) → Acyl carrier protein + Tetradecanoyl-phosphate (n-C14:1) in the cytosol. Acyl-(acyl carrier protein):phosphate acyltransferase (C14:1), encoded by WP_076373868.1.
- Glycerol 3-phosphate + Tetradecanoyl-phosphate (n-C14:1) → 1-tetradec-7-enoyl-sn-glycerol 3-phosphate + H+ + Phosphate in the cytosol. Acyl-phosphate:glycerol-3-phosphate acyltransferase (C14:1), encoded by WP_076374174.1.
- 1-tetradec-7-enoyl-sn-glycerol 3-phosphate + Cis-tetradec-7-enoyl-[acyl-carrier protein] (n-C14:1) → Acyl carrier protein + 1,2-ditetradec-7-enoyl-sn-glycerol 3-phosphate in the cytosol. 1-tetradec-7-enoyl-sn-glycerol 3-phosphate O-acyltransferase (n-C14:1) (EC 2.3.1.51), no gene assigned.
- CTP + H+ + 1,2-ditetradec-7-enoyl-sn-glycerol 3-phosphate → CDP-1,2-ditetradec-7-enoylglycerol + Diphosphate in the cytosol. CDP-diacylglycerol synthetase (n-C14:1) (EC 2.7.7.41), no gene assigned.
- CDP-1,2-ditetradec-7-enoylglycerol + Glycerol 3-phosphate → CMP + H+ + Phosphatidylglycerophosphate (ditetradec-7-enoyl, n-C14:1) in the cytosol. Phosphatidylglycerol synthase (n-C14:1), no gene assigned.
- H2O + Phosphatidylglycerophosphate (ditetradec-7-enoyl, n-C14:1) → Phosphatidylglycerol (ditetradec-7-enoyl, n-C14:1) + Phosphate in the cytosol. Phosphatidylglycerol phosphate phosphatase (n-C14:1), encoded by WP_076378311.1.
- CDP-1,2-ditetradec-7-enoylglycerol + L-Serine → CMP + H+ + Phosphatidylserine (ditetradec-7-enoyl, n-C14:1) in the cytosol. Phosphatidylserine syntase (n-C14:1), encoded by WP_076375041.1.
- H+ + Phosphatidylserine (ditetradec-7-enoyl, n-C14:1) → CO2 + Phosphatidylethanolamine (ditetradec-7-enoyl, n-C14:1) in the cytosol. Phosphatidylserine decarboxylase (n-C14:1), encoded by WP_084192306.1.
- H+ + Palmitoyl-ACP (n-C16:0ACP) + Phosphate → Acyl carrier protein + Hexadecanoyl-phosphate (n-C16:0) in the cytosol. Acyl-(acyl carrier protein):phosphate acyltransferase (C16:0), encoded by WP_076373868.1.
- Glycerol 3-phosphate + Hexadecanoyl-phosphate (n-C16:0) → 1-hexadecanoyl-sn-glycerol 3-phosphate + H+ + Phosphate in the cytosol. Acyl-phosphate:glycerol-3-phosphate acyltransferase (C16:0), encoded by WP_076374174.1.
- 1-hexadecanoyl-sn-glycerol 3-phosphate + Palmitoyl-ACP (n-C16:0ACP) → Acyl carrier protein + 1,2-dihexadecanoyl-sn-glycerol 3-phosphate in the cytosol. 1-hexadecanoyl-sn-glycerol 3-phosphate O-acyltransferase (n-C16:0) (EC 2.3.1.51), encoded by WP_076374293.1 or WP_076378572.1.
- CTP + H+ + 1,2-dihexadecanoyl-sn-glycerol 3-phosphate → CDP-1,2-dihexadecanoylglycerol + Diphosphate in the cytosol. CDP-diacylglycerol synthetase (n-C16:0) (EC 2.7.7.41), encoded by WP_076376354.1.
- CDP-1,2-dihexadecanoylglycerol + Myo-Inositol → CMP + H+ + Phosphatidyl 1D myo inositol in the cytosol. CDPPT160, encoded by WP_076373710.1.
- CDP-1,2-dihexadecanoylglycerol + Glycerol 3-phosphate → CMP + H+ + Phosphatidylglycerophosphate (dihexadecanoyl, n-C16:0) in the cytosol. Phosphatidylglycerol synthase (n-C16:0) (EC 2.7.8.5), no gene assigned.
- H2O + Phosphatidylglycerophosphate (dihexadecanoyl, n-C16:0) → Phosphatidylglycerol (dihexadecanoyl, n-C16:0) + Phosphate in the cytosol. Phosphatidylglycerol phosphate phosphatase (n-C16:0) (EC 3.1.3.27), encoded by WP_076378311.1.
- CDP-1,2-dihexadecanoylglycerol + L-Serine → CMP + H+ + Phosphatidylserine (dihexadecanoyl, n-C16:0) in the cytosol. Phosphatidylserine syntase (n-C16:0) (EC 2.7.8.8), encoded by WP_076375041.1.
- H+ + Phosphatidylserine (dihexadecanoyl, n-C16:0) → CO2 + Phosphatidylethanolamine (dihexadecanoyl, n-C16:0) in the cytosol. Phosphatidylserine decarboxylase (n-C16:0) (EC 4.1.1.65), encoded by WP_084192306.1.
- H2O + 1,2-dihexadecanoyl-sn-glycerol 3-phosphate → 1,2-Diacyl-sn-glycerol (dihexadecanoyl, n-C16:0) + Phosphate in the cytosol. Phosphatidate phosphatase (n-C16:0) (EC 3.1.3.4), encoded by WP_076377478.1.
- 1,2-Diacyl-sn-glycerol (dihexadecanoyl, n-C16:0) + ATP → ADP + H+ + 1,2-dihexadecanoyl-sn-glycerol 3-phosphate in the cytosol. Diacylglycerol kinase (n-C16:0) (EC 2.7.1.107), encoded by WP_076371907.1.
- H2O + Hexadecanoyl-phosphate (n-C16:0) → 2 H+ + Hexadecanoate (n-C16:0) + Phosphate in the cytosol. Acylphosphatase (C16:0), encoded by WP_076375677.1.
- H+ + Cis-hexadec-9-enoyl-[acyl-carrier protein] (n-C16:1) + Phosphate → Acyl carrier protein + Hexadecanoyl-phosphate (n-C16:1) in the cytosol. Acyl-(acyl carrier protein):phosphate acyltransferase (C16:1), encoded by WP_076373868.1.
- Glycerol 3-phosphate + Hexadecanoyl-phosphate (n-C16:1) → 1-hexadec-9-enoyl-sn-glycerol 3-phosphate + H+ + Phosphate in the cytosol. Acyl-phosphate:glycerol-3-phosphate acyltransferase (C16:1), encoded by WP_076374174.1.
- 1-hexadec-9-enoyl-sn-glycerol 3-phosphate + Cis-hexadec-9-enoyl-[acyl-carrier protein] (n-C16:1) → Acyl carrier protein + 1,2-dihexadec-9-enoyl-sn-glycerol 3-phosphate in the cytosol. 1-hexadec-7-enoyl-sn-glycerol 3-phosphate O-acyltransferase (n-C16:1) (EC 2.3.1.51), encoded by WP_076374293.1.
- CTP + H+ + 1,2-dihexadec-9-enoyl-sn-glycerol 3-phosphate → CDP-1,2-dihexadec-9-enoylglycerol + Diphosphate in the cytosol. CDP-diacylglycerol synthetase (n-C16:1) (EC 2.7.7.41), encoded by WP_076376354.1.
- CDP-1,2-dihexadec-9-enoylglycerol + Glycerol 3-phosphate → CMP + H+ + Phosphatidylglycerophosphate (dihexadec-9-enoyl, n-C16:1) in the cytosol. Phosphatidylglycerol synthase (n-C16:1) (EC 2.7.8.5), no gene assigned.
- H2O + Phosphatidylglycerophosphate (dihexadec-9-enoyl, n-C16:1) → Phosphatidylglycerol (dihexadec-9-enoyl, n-C16:1) + Phosphate in the cytosol. Phosphatidylglycerol phosphate phosphatase (n-C16:1) (EC 3.1.3.27), encoded by WP_076378311.1.
- CDP-1,2-dihexadec-9-enoylglycerol + L-Serine → CMP + H+ + Phosphatidylserine (dihexadec-9-enoyl, n-C16:1) in the cytosol. Phosphatidylserine syntase (n-C16:1) (EC 2.7.8.8), encoded by WP_076375041.1.
- H+ + Phosphatidylserine (dihexadec-9-enoyl, n-C16:1) → CO2 + Phosphatidylethanolamine (dihexadec-9enoyl, n-C16:1) in the cytosol. Phosphatidylserine decarboxylase (n-C16:1) (EC 4.1.1.65), encoded by WP_084192306.1.
- H+ + Octadecanoyl-ACP (n-C18:0ACP) + Phosphate → Acyl carrier protein + Octadecanoyl-phosphate (n-C18:0) in the cytosol. Acyl-(acyl carrier protein):phosphate acyltransferase (C18:0), encoded by WP_076373868.1.
- Glycerol 3-phosphate + Octadecanoyl-phosphate (n-C18:0) → 1-octadecanoyl-sn-glycerol 3-phosphate + H+ + Phosphate in the cytosol. Acyl-phosphate:glycerol-3-phosphate acyltransferase (C18:0), encoded by WP_076374174.1.
- 1-octadecanoyl-sn-glycerol 3-phosphate + Octadecanoyl-ACP (n-C18:0ACP) → Acyl carrier protein + 1,2-dioctadecanoyl-sn-glycerol 3-phosphate in the cytosol. 1-octadecanoyl-sn-glycerol 3-phosphate O-acyltransferase (n-C18:0) (EC 2.3.1.51), encoded by WP_076374293.1.
- CTP + H+ + 1,2-dioctadecanoyl-sn-glycerol 3-phosphate → CDP-1,2-dioctadecanoylglycerol + Diphosphate in the cytosol. CDP-diacylglycerol synthetase (n-C18:0) (EC 2.7.7.41), encoded by WP_076376354.1.
- CDP-1,2-dioctadecanoylglycerol + Glycerol 3-phosphate → CMP + H+ + Phosphatidylglycerophosphate (dioctadecanoyl, n-C18:0) in the cytosol. Phosphatidylglycerol synthase (n-C18:0) (EC 2.7.8.5), no gene assigned.
- H2O + Phosphatidylglycerophosphate (dioctadecanoyl, n-C18:0) → Phosphatidylglycerol (dioctadecanoyl, n-C18:0) + Phosphate in the cytosol. Phosphatidylglycerol phosphate phosphatase (n-C18:0) (EC 3.1.3.27), encoded by WP_076378311.1.
- CDP-1,2-dioctadecanoylglycerol + L-Serine → CMP + H+ + Phosphatidylserine (dioctadecanoyl, n-C18:0) in the cytosol. Phosphatidylserine syntase (n-C18:0) (EC 2.7.8.8), encoded by WP_076375041.1.
- H+ + Phosphatidylserine (dioctadecanoyl, n-C18:0) → CO2 + Phosphatidylethanolamine (dioctadecanoyl, n-C18:0) in the cytosol. Phosphatidylserine decarboxylase (n-C18:0) (EC 4.1.1.65), encoded by WP_084192306.1.
- H+ + Cis-octadec-11-enoyl-[acyl-carrier protein] (n-C18:1) + Phosphate → Acyl carrier protein + Octadecanoyl-phosphate (n-C18:1) in the cytosol. Acyl-(acyl carrier protein):phosphate acyltransferase (C18:1), encoded by WP_076373868.1.
- Glycerol 3-phosphate + Octadecanoyl-phosphate (n-C18:1) → 1-octadec-11-enoyl-sn-glycerol 3-phosphate + H+ + Phosphate in the cytosol. Acyl-phosphate:glycerol-3-phosphate acyltransferase (C18:1), encoded by WP_076374174.1.
- 1-octadec-11-enoyl-sn-glycerol 3-phosphate + Cis-octadec-11-enoyl-[acyl-carrier protein] (n-C18:1) → Acyl carrier protein + 1,2-dioctadec-11-enoyl-sn-glycerol 3-phosphate in the cytosol. 1-octadec-7-enoyl-sn-glycerol 3-phosphate O-acyltransferase (n-C18:1) (EC 2.3.1.51), encoded by WP_076374293.1.
- CTP + H+ + 1,2-dioctadec-11-enoyl-sn-glycerol 3-phosphate → CDP-1,2-dioctadec-11-enoylglycerol + Diphosphate in the cytosol. CDP-diacylglycerol synthetase (n-C18:1) (EC 2.7.7.41), encoded by WP_076376354.1.
- CDP-1,2-dioctadec-11-enoylglycerol + Glycerol 3-phosphate → CMP + H+ + Phosphatidylglycerophosphate (dioctadec-11-enoyl, n-C18:1) in the cytosol. Phosphatidylglycerol synthase (n-C18:1) (EC 2.7.8.5), no gene assigned.
- H2O + Phosphatidylglycerophosphate (dioctadec-11-enoyl, n-C18:1) → Phosphatidylglycerol (dioctadec-11-enoyl, n-C18:1) + Phosphate in the cytosol. Phosphatidylglycerol phosphate phosphatase (n-C18:1) (EC 3.1.3.27), encoded by WP_076378311.1.
- CDP-1,2-dioctadec-11-enoylglycerol + L-Serine → CMP + H+ + Phosphatidylserine (dioctadec-11-enoyl, n-C18:1) in the cytosol. Phosphatidylserine syntase (n-C18:1) (EC 2.7.8.8), encoded by WP_076375041.1.
- H+ + Phosphatidylserine (dioctadec-11-enoyl, n-C18:1) → CO2 + Phosphatidylethanolamine (dioctadec-11-enoyl, n-C18:1) in the cytosol. Phosphatidylserine decarboxylase (n-C18:1) (EC 4.1.1.65), encoded by WP_084192306.1.
- 1,2-Diacyl-sn-glycerol (didodecanoyl, n-C12:0) + ATP → ADP + H+ + 1,2-didodecanoyl-sn-glycerol 3-phosphate in the cytosol. Diacylglycerol kinase (n-C12:0), encoded by WP_076371907.1.
- Sn-Glycero-3-phosphoethanolamine + H2O → Ethanolamine + Glycerol 3-phosphate + H+ in the cytosol. Glycerophosphodiester phosphodiesterase (Glycerophosphoethanolamine) (EC 3.1.4.46), encoded by WP_076372532.1 or WP_076377462.1.
- Dodecanoyl-ACP (n-C12:0ACP) + Glycerol 3-phosphate → 1-dodecanoyl-sn-glycerol 3-phosphate + Acyl carrier protein in the cytosol. Glycerol-3-phosphate acyltransferase (C12:0) (EC 2.3.1.15), encoded by WP_076373868.1.
- Glycerol 3-phosphate + Myristoyl-ACP (n-C14:0ACP) → 1-tetradecanoyl-sn-glycerol 3-phosphate + Acyl carrier protein in the cytosol. Glycerol-3-phosphate acyltransferase (C14:0) (EC 2.3.1.15), encoded by WP_076373868.1.
- Glycerol 3-phosphate + Palmitoyl-ACP (n-C16:0ACP) → 1-hexadecanoyl-sn-glycerol 3-phosphate + Acyl carrier protein in the cytosol. Glycerol-3-phosphate acyltransferase (C16:0) (EC 2.3.1.15), encoded by WP_076373868.1.
- Glycerol 3-phosphate + Cis-hexadec-9-enoyl-[acyl-carrier protein] (n-C16:1) → 1-hexadec-9-enoyl-sn-glycerol 3-phosphate + Acyl carrier protein in the cytosol. Glycerol-3-phosphate acyltransferase (C16:1) (EC 2.3.1.15), encoded by WP_076373868.1.
- Glycerol 3-phosphate + Octadecanoyl-ACP (n-C18:0ACP) → 1-octadecanoyl-sn-glycerol 3-phosphate + Acyl carrier protein in the cytosol. Glycerol-3-phosphate acyltransferase (C18:0) (EC 2.3.1.15), encoded by WP_076373868.1.
- Glycerol 3-phosphate + Cis-octadec-11-enoyl-[acyl-carrier protein] (n-C18:1) → 1-octadec-11-enoyl-sn-glycerol 3-phosphate + Acyl carrier protein in the cytosol. Glycerol-3-phosphate acyltransferase (C18:1) (EC 2.3.1.15), encoded by WP_076373868.1.
- Glycerol 3-phosphate + NAD+ ⇌ Dihydroxyacetone phosphate + H+ + NADH in the cytosol. Glycerol-3-phosphate dehydrogenase (NAD) (EC 1.1.1.94), encoded by WP_076375906.1.
- Glycerophosphoglycerol + H2O → Glycerol + Glycerol 3-phosphate + H+ in the cytosol. Glycerophosphodiester phosphodiesterase (Glycerophosphoglycerol) (EC 3.1.4.46), encoded by WP_076372532.1 or WP_076377462.1.
- H2O + Phosphatidylglycerophosphate (didodecanoyl, n-C12:0) → Phosphatidylglycerol (didodecanoyl, n-C12:0) + Phosphate in the periplasm. Phosphatidylglycerol phosphate phosphatase (periplasm, n-C14:0) (EC 3.1.3.27), encoded by WP_076378311.1.
- 2 Phosphatidylglycerol (didodecanoyl, n-C12:0) ⇌ Cardiolipin (tetradodecanoyl, n-C12:0) + Glycerol in the periplasm. Cardiolipin synthase (periplasmic, n-C12:0), no gene assigned.
- Cardiolipin (tetradodecanoyl, n-C12:0) + H2O → H+ + 1,2-didodecanoyl-sn-glycerol 3-phosphate + Phosphatidylglycerol (didodecanoyl, n-C12:0) in the periplasm. Cardiolipin hydrolase (periplasm, n-C12:0), no gene assigned.
- H2O + 1,2-didodecanoyl-sn-glycerol 3-phosphate → 1,2-Diacyl-sn-glycerol (didodecanoyl, n-C12:0) + Phosphate in the periplasm. Phosphatidate phosphatase (periplasmic, n-C12:0), no gene assigned.
- H2O + 1,2-didodecanoyl-sn-glycerol 3-phosphate → 1-dodecanoyl-sn-glycerol 3-phosphate + Dodecanoate (n-C12:0) + H+ in the periplasm. Phospholipase A2 (phosphatidate, n-C12:0) (periplasm) (EC 3.1.1.4), no gene assigned.
- 1-dodecanoyl-sn-glycerol 3-phosphate + H2O → Dodecanoate (n-C12:0) + Glycerol 3-phosphate + H+ in the periplasm. Lysophospholipase L1 (2-acylglycerophosphotidate, n-C12:0) (periplasm) (EC 3.1.1.5), encoded by WP_076375387.1.
- H2O + Phosphatidylglycerol (didodecanoyl, n-C12:0) → 1-Acyl-sn-glycero-3-phosphoglycerol (n-C12:0) + Dodecanoate (n-C12:0) + H+ in the periplasm. Phospholipase A2 (phosphatidylglycerol, n-C12:0) (periplasm), no gene assigned.
- 1-Acyl-sn-glycero-3-phosphoglycerol (n-C12:0) + H2O → Dodecanoate (n-C12:0) + Glycerophosphoglycerol + H+ in the periplasm. Lysophospholipase L1 (2-acylglycerophosphoglycerol, n-C12:0) (periplasm), encoded by WP_076375387.1.
- H2O + Phosphatidylglycerophosphate (ditetradecanoyl, n-C14:0) → Phosphatidylglycerol (ditetradecanoyl, n-C14:0) + Phosphate in the periplasm. Phosphatidylglycerol phosphate phosphatase (periplasm, n-C14:0), encoded by WP_076378311.1.
- H2O + Phosphatidylglycerol (ditetradecanoyl, n-C14:0) → 1-Acyl-sn-glycero-3-phosphoglycerol (n-C14:0) + H+ + Tetradecanoate (n-C14:0) in the periplasm. Phospholipase A2 (phosphatidylglycerol, n-C14:0) (periplasm), no gene assigned.
- 1-Acyl-sn-glycero-3-phosphoglycerol (n-C14:0) + H2O → Glycerophosphoglycerol + H+ + Tetradecanoate (n-C14:0) in the periplasm. Lysophospholipase L1 (2-acylglycerophosphoglycerol, n-C14:0) (periplasm), encoded by WP_076375387.1.
- H2O + Phosphatidylglycerophosphate (ditetradec-7-enoyl, n-C14:1) → Phosphatidylglycerol (ditetradec-7-enoyl, n-C14:1) + Phosphate in the periplasm. Phosphatidylglycerol phosphate phosphatase (periplasm, n-C14:1), encoded by WP_076378311.1.
- H2O + Phosphatidylglycerol (ditetradec-7-enoyl, n-C14:1) → 1-Acyl-sn-glycero-3-phosphoglycerol (n-C14:1) + H+ + Tetradecenoate (n-C14:1) in the periplasm. Phospholipase A2 (phosphatidylglycerol, n-C14:1) (periplasm), no gene assigned.
- 1-Acyl-sn-glycero-3-phosphoglycerol (n-C14:1) + H2O → Glycerophosphoglycerol + H+ + Tetradecenoate (n-C14:1) in the periplasm. Lysophospholipase L1 (2-acylglycerophosphoglycerol, n-C14:1) (periplasm), encoded by WP_076375387.1.
- H2O + Phosphatidylglycerophosphate (dihexadecanoyl, n-C16:0) → Phosphatidylglycerol (dihexadecanoyl, n-C16:0) + Phosphate in the periplasm. Phosphatidylglycerol phosphate phosphatase (periplasm, n-C16:0) (EC 3.1.3.27), encoded by WP_076378311.1.
- H2O + Phosphatidylglycerol (dihexadecanoyl, n-C16:0) → 1-Acyl-sn-glycero-3-phosphoglycerol (n-C16:0) + H+ + Hexadecanoate (n-C16:0) in the periplasm. Phospholipase A2 (phosphatidylglycerol, n-C16:0) (periplasm), no gene assigned.
- 1-Acyl-sn-glycero-3-phosphoglycerol (n-C16:0) + H2O → Glycerophosphoglycerol + H+ + Hexadecanoate (n-C16:0) in the periplasm. Lysophospholipase L1 (2-acylglycerophosphoglycerol, n-C16:0) (periplasm), encoded by WP_076375387.1.
- H2O + Phosphatidylglycerophosphate (dihexadec-9-enoyl, n-C16:1) → Phosphatidylglycerol (dihexadec-9-enoyl, n-C16:1) + Phosphate in the periplasm. Phosphatidylglycerol phosphate phosphatase (periplasm, n-C16:1) (EC 3.1.3.27), encoded by WP_076378311.1.
- H2O + Phosphatidylglycerol (dihexadec-9-enoyl, n-C16:1) → 1-Acyl-sn-glycero-3-phosphoglycerol (n-C16:1) + H+ + Hexadecenoate (n-C16:1) in the periplasm. Phospholipase A2 (phosphatidylglycerol, n-C16:1) (periplasm), no gene assigned.
- 1-Acyl-sn-glycero-3-phosphoglycerol (n-C16:1) + H2O → Glycerophosphoglycerol + H+ + Hexadecenoate (n-C16:1) in the periplasm. Lysophospholipase L1 (2-acylglycerophosphoglycerol, n-C16:1) (periplasm), encoded by WP_076375387.1.
- H2O + Phosphatidylglycerophosphate (dioctadecanoyl, n-C18:0) → Phosphatidylglycerol (dioctadecanoyl, n-C18:0) + Phosphate in the periplasm. Phosphatidylglycerol phosphate phosphatase (periplasm, n-C18:0) (EC 3.1.3.27), encoded by WP_076378311.1.
- H2O + Phosphatidylglycerol (dioctadecanoyl, n-C18:0) → 1-Acyl-sn-glycero-3-phosphoglycerol (n-C18:0) + H+ + Octadecanoate (n-C18:0) in the periplasm. Phospholipase A2 (phosphatidylglycerol, n-C18:0) (periplasm), no gene assigned.
- 1-Acyl-sn-glycero-3-phosphoglycerol (n-C18:0) + H2O → Glycerophosphoglycerol + H+ + Octadecanoate (n-C18:0) in the periplasm. Lysophospholipase L1 (2-acylglycerophosphoglycerol, n-C18:0) (periplasm), encoded by WP_076375387.1.
- H2O + Phosphatidylglycerophosphate (dioctadec-11-enoyl, n-C18:1) → Phosphatidylglycerol (dioctadec-11-enoyl, n-C18:1) + Phosphate in the periplasm. Phosphatidylglycerol phosphate phosphatase (periplasm, n-C18:1) (EC 3.1.3.27), encoded by WP_076378311.1.
- H2O + Phosphatidylglycerol (dioctadec-11-enoyl, n-C18:1) → 1-Acyl-sn-glycero-3-phosphoglycerol (n-C18:1) + H+ + Octadecenoate (n-C18:1) in the periplasm. Phospholipase A2 (phosphatidylglycerol, n-C18:1) (periplasm), no gene assigned.
- 1-Acyl-sn-glycero-3-phosphoglycerol (n-C18:1) + H2O → Glycerophosphoglycerol + H+ + Octadecenoate (n-C18:1) in the periplasm. Lysophospholipase L1 (2-acylglycerophosphoglycerol, n-C18:1) (periplasm), encoded by WP_076375387.1.
- H2O + 1,2-ditetradecanoyl-sn-glycerol 3-phosphate → 1-tetradecanoyl-sn-glycerol 3-phosphate + H+ + Tetradecanoate (n-C14:0) in the periplasm. Phospholipase A2 (phosphatidate, n-C14:0) (periplasm) (EC 3.1.1.4), no gene assigned.
- 1-tetradecanoyl-sn-glycerol 3-phosphate + H2O → Glycerol 3-phosphate + H+ + Tetradecanoate (n-C14:0) in the periplasm. Lysophospholipase L1 (2-acylglycerophosphotidate, n-C14:0) (periplasm) (EC 3.1.1.5), encoded by WP_076375387.1.
- H2O + 1,2-ditetradec-7-enoyl-sn-glycerol 3-phosphate → 1-tetradec-7-enoyl-sn-glycerol 3-phosphate + H+ + Tetradecenoate (n-C14:1) in the periplasm. Phospholipase A2 (phosphatidate, n-C14:1) (periplasm) (EC 3.1.1.4), no gene assigned.
- 1-tetradec-7-enoyl-sn-glycerol 3-phosphate + H2O → Glycerol 3-phosphate + H+ + Tetradecenoate (n-C14:1) in the periplasm. Lysophospholipase L1 (2-acylglycerophosphotidate, n-C14:1) (periplasm) (EC 3.1.1.5), encoded by WP_076375387.1.
- H2O + 1,2-dihexadecanoyl-sn-glycerol 3-phosphate → 1-hexadecanoyl-sn-glycerol 3-phosphate + H+ + Hexadecanoate (n-C16:0) in the periplasm. Phospholipase A2 (phosphatidate, n-C16:0) (periplasm) (EC 3.1.1.4), no gene assigned.
- 1-hexadecanoyl-sn-glycerol 3-phosphate + H2O → Glycerol 3-phosphate + H+ + Hexadecanoate (n-C16:0) in the periplasm. Lysophospholipase L1 (2-acylglycerophosphotidate, n-C16:0) (periplasm) (EC 3.1.1.5), encoded by WP_076375387.1.
- H2O + 1,2-dihexadec-9-enoyl-sn-glycerol 3-phosphate → 1-hexadec-9-enoyl-sn-glycerol 3-phosphate + H+ + Hexadecenoate (n-C16:1) in the periplasm. Phospholipase A2 (phosphatidate, n-C16:1) (periplasm), no gene assigned.
- 1-hexadec-9-enoyl-sn-glycerol 3-phosphate + H2O → Glycerol 3-phosphate + H+ + Hexadecenoate (n-C16:1) in the periplasm. Lysophospholipase L1 (2-acylglycerophosphotidate, n-C16:1) (periplasm), encoded by WP_076375387.1.
- H2O + 1,2-dioctadecanoyl-sn-glycerol 3-phosphate → 1-octadecanoyl-sn-glycerol 3-phosphate + H+ + Octadecanoate (n-C18:0) in the periplasm. Phospholipase A2 (phosphatidate, n-C18:0) (periplasm) (EC 3.1.1.4), no gene assigned.
- 1-octadecanoyl-sn-glycerol 3-phosphate + H2O → Glycerol 3-phosphate + H+ + Octadecanoate (n-C18:0) in the periplasm. Lysophospholipase L1 (2-acylglycerophosphotidate, n-C18:0) (periplasm) (EC 3.1.1.5), encoded by WP_076375387.1.
- H2O + 1,2-dioctadec-11-enoyl-sn-glycerol 3-phosphate → 1-octadec-11-enoyl-sn-glycerol 3-phosphate + H+ + Octadecenoate (n-C18:1) in the periplasm. Phospholipase A2 (phosphatidate, n-C18:1) (periplasm), no gene assigned.
- 1-octadec-11-enoyl-sn-glycerol 3-phosphate + H2O → Glycerol 3-phosphate + H+ + Octadecenoate (n-C18:1) in the periplasm. Lysophospholipase L1 (2-acylglycerophosphotidate, n-C18:1) (periplasm), encoded by WP_076375387.1.
- H2O + Phosphatidylethanolamine (didodecanoyl, n-C12:0) → 1-Acyl-sn-glycero-3-phosphoethanolamine (n-C12:0) + Dodecanoate (n-C12:0) + H+ in the periplasm. Phospholipase A2 (phosphatidylethanolamine, n-C12:0) (periplasm), no gene assigned.
- 1-Acyl-sn-glycero-3-phosphoethanolamine (n-C12:0) + H2O → Dodecanoate (n-C12:0) + Sn-Glycero-3-phosphoethanolamine + H+ in the periplasm. Lysophospholipase L1 (2-acylglycerophosphoethanolamine, n-C12:0) (periplasm), encoded by WP_076375387.1.
- H2O + Phosphatidylethanolamine (ditetradecanoyl, n-C14:0) → 1-Acyl-sn-glycero-3-phosphoethanolamine (n-C14:0) + H+ + Tetradecanoate (n-C14:0) in the periplasm. Phospholipase A2 (phosphatidylethanolamine, n-C14:0) (periplasm), no gene assigned.
- 1-Acyl-sn-glycero-3-phosphoethanolamine (n-C14:0) + H2O → Sn-Glycero-3-phosphoethanolamine + H+ + Tetradecanoate (n-C14:0) in the periplasm. Lysophospholipase L1 (2-acylglycerophosphoethanolamine, n-C14:0) (periplasm), encoded by WP_076375387.1.
- H2O + Phosphatidylethanolamine (ditetradec-7-enoyl, n-C14:1) → 1-Acyl-sn-glycero-3-phosphoethanolamine (n-C14:1) + H+ + Tetradecenoate (n-C14:1) in the periplasm. Phospholipase A2 (phosphatidylethanolamine, n-C14:1) (periplasm), no gene assigned.
- 1-Acyl-sn-glycero-3-phosphoethanolamine (n-C14:1) + H2O → Sn-Glycero-3-phosphoethanolamine + H+ + Tetradecenoate (n-C14:1) in the periplasm. Lysophospholipase L1 (2-acylglycerophosphoethanolamine, n-C14:1) (periplasm), encoded by WP_076375387.1.
- H2O + Phosphatidylethanolamine (dihexadecanoyl, n-C16:0) → 1-Acyl-sn-glycero-3-phosphoethanolamine (n-C16:0) + H+ + Hexadecanoate (n-C16:0) in the periplasm. Phospholipase A2 (phosphatidylethanolamine, n-C16:0) (periplasm), no gene assigned.
- 1-Acyl-sn-glycero-3-phosphoethanolamine (n-C16:0) + H2O → Sn-Glycero-3-phosphoethanolamine + H+ + Hexadecanoate (n-C16:0) in the periplasm. Lysophospholipase L1 (2-acylglycerophosphoethanolamine, n-C16:0) (periplasm), encoded by WP_076375387.1.
- H2O + Phosphatidylethanolamine (dihexadec-9enoyl, n-C16:1) → 1-Acyl-sn-glycero-3-phosphoethanolamine (n-C16:1) + H+ + Hexadecenoate (n-C16:1) in the periplasm. Phospholipase A2 (phosphatidylethanolamine, n-C16:1) (periplasm), no gene assigned.
- 1-Acyl-sn-glycero-3-phosphoethanolamine (n-C16:1) + H2O → Sn-Glycero-3-phosphoethanolamine + H+ + Hexadecenoate (n-C16:1) in the periplasm. Lysophospholipase L1 (2-acylglycerophosphoethanolamine, n-C16:1) (periplasm), encoded by WP_076375387.1.
- H2O + Phosphatidylethanolamine (dioctadecanoyl, n-C18:0) → 1-Acyl-sn-glycero-3-phosphoethanolamine (n-C18:0) + H+ + Octadecanoate (n-C18:0) in the periplasm. Phospholipase A2 (phosphatidylethanolamine, n-C18:0) (periplasm), no gene assigned.
- 1-Acyl-sn-glycero-3-phosphoethanolamine (n-C18:0) + H2O → Sn-Glycero-3-phosphoethanolamine + H+ + Octadecanoate (n-C18:0) in the periplasm. Lysophospholipase L1 (2-acylglycerophosphoethanolamine, n-C18:0) (periplasm), encoded by WP_076375387.1.
- H2O + Phosphatidylethanolamine (dioctadec-11-enoyl, n-C18:1) → 1-Acyl-sn-glycero-3-phosphoethanolamine (n-C18:1) + H+ + Octadecenoate (n-C18:1) in the periplasm. Phospholipase A2 (phosphatidylethanolamine, n-C18:1) (periplasm), no gene assigned.
- 1-Acyl-sn-glycero-3-phosphoethanolamine (n-C18:1) + H2O → Sn-Glycero-3-phosphoethanolamine + H+ + Octadecenoate (n-C18:1) in the periplasm. Lysophospholipase L1 (2-acylglycerophosphoethanolamine, n-C18:1) (periplasm), encoded by WP_076375387.1.

Genes: WP_076373868.1, WP_076374293.1, WP_076378572.1, WP_076374174.1, WP_076375677.1, WP_076373710.1, WP_076371907.1, WP_076376354.1, WP_076375906.1, WP_076372532.1, WP_076377462.1, WP_076375387.1, WP_076377478.1, WP_076378311.1, WP_084192306.1, WP_076375041.1

Subsystem: Glycerophospholipid metabolism